AGORA2 Coprococcus sp HPP0074: NAD metabolism
Organism: Coprococcus sp HPP0074
16 reactions and 14 genes.

- L-aspartate + H2O + O2 => Hydrogen peroxide + Ammonium + Oxaloacetate in the cytosol. L-aspartate oxidase (EC 1.4.3.16), encoded by HMPREF1215_RS07605.
- L-aspartate + Fumarate => H+ + Iminoaspartate + Succinate in the cytosol. L-aspartate oxidase (EC 1.4.3.16), no gene assigned.
- Dihydroxyacetone phosphate + Iminoaspartate => 2 H2O + phosphate + quinolinate(2-) in the cytosol. quinolinate synthase (EC 4.1.99.-), encoded by HMPREF1215_RS07610.
- 2 H+ + 5-Phospho-alpha-D-ribose 1-diphosphate + quinolinate(2-) => CO2 + Nicotinate D-ribonucleotide + Diphosphate in the cytosol. Nicotinate-Nucleotide Diphosphorylase (Carboxylating) (EC 2.4.2.19), encoded by HMPREF1215_RS07600.
- ATP + H+ + Nicotinate D-ribonucleotide => Deamino-NAD+ + Diphosphate in the cytosol. Nicotinate-Nucleotide Adenylyltransferase (EC 2.7.7.1, 2.7.7.18), encoded by HMPREF1215_RS05290.
- ATP + Deamino-NAD+ + Ammonium => AMP + H+ + NAD+ + Diphosphate in the cytosol. NAD synthase (nh3) (EC 6.3.1.5, 6.3.5.1), encoded by HMPREF1215_RS08105 or HMPREF1215_RS06575 or HMPREF1215_RS03790.
- ATP + Deamino-NAD+ + L-glutamine + H2O => AMP + L-glutamate + H+ + NAD+ + Diphosphate in the cytosol. NAD Synthase (Glutamine-Hydrolysing) (EC 6.3.5.1), encoded by HMPREF1215_RS08105.
- 5,6-Dimethylbenzimidazole + Nicotinate D-ribonucleotide => N1-(5-Phospho-alpha-D-ribosyl)-5,6-dimethylbenzimidazole + H+ + Nicotinate in the cytosol. Nicotinate-nucleotide dimethylbenzimidazole phosphoribosyltransferase (EC 2.4.2.21), encoded by HMPREF1215_RS01430.
- H+ + Nicotinate + 5-Phospho-alpha-D-ribose 1-diphosphate => Nicotinate D-ribonucleotide + Diphosphate in the cytosol. NAPRTase (EC 2.4.2.11), encoded by HMPREF1215_RS10175.
- H+ + Nicotinate + alpha-D-Ribose 1-phosphate <=> Nicotinate D-ribonucleoside + phosphate in the cytosol. nucleotide phosphatase (EC 2.4.2.1), encoded by HMPREF1215_RS00105.
- L-aspartate + O2 => Hydrogen peroxide + H+ + Iminoaspartate in the cytosol. L-aspartate oxidase (EC 1.4.3.16), encoded by HMPREF1215_RS07605.
- ATP + NAD+ => ADP + H+ + NADP+ in the cytosol. NAD Kinase (EC 2.7.1.23), encoded by HMPREF1215_RS05395.
- dTTP + NAD+ => dTDP + H+ + NADP+ in the cytosol. NAD kinase (dTTP) (EC 2.7.1.23), encoded by HMPREF1215_RS05395.
- phosphate + N-Ribosylnicotinamide <=> H+ + Nicotinamide + alpha-D-Ribose 1-phosphate in the cytosol. Purine-Nucleoside Phosphorylase (EC 2.4.2.-, 2.4.2.1), encoded by HMPREF1215_RS00105.
- H+ + Nicotinamide + 5-Phospho-alpha-D-ribose 1-diphosphate => NMN + Diphosphate in the cytosol. Nicotinamide Ribotide (NMN) Synthetase (EC 2.4.2.12), encoded by HMPREF1215_RS03780.
- H2O + Nicotinamide => Nicotinate + Ammonium in the cytosol. nicotinamidase (EC 3.5.1.19), encoded by HMPREF1215_RS03770 or HMPREF1215_RS00410.